A KEGG organism pathway
Organism: Methylomarinovum caldicuralii (Prokaryotes > Bacteria > other Gammaproteobacteria > Methylomarinovum)
The steps and any description are KEGG's general ones. This genome's genes are matched to them by orthology.

[Interactions and regulation (reference wiring, genes placed by orthology)]
* Orthophosphate is linked to MIT9_P0057 [phoR] (relation type not given).
* MIT9_P0057 [phoR] activates MIT9_P0056 [phoB] by phosphorylation.
* MIT9_P0056 [phoB] induces expression of MIT9_P0197 [ALP].
* Magnesium cation is linked to MIT9_P0851 [phoQ] (relation type not given).
* MIT9_P0851 [phoQ] activates MIT9_P0852 [phoP] by phosphorylation.
* Polymyxin B is linked to MIT9_P0851 [phoQ] (relation type not given).
* Nitrogen is linked to MIT9_P0317 [glnL] and MIT9_P1956 [ntrY] (relation type not given).
* MIT9_P1956 [ntrY] activates MIT9_P1955 [ntrX] by phosphorylation.
* MIT9_P0317 [glnL] activates MIT9_P0318 [glnG] by phosphorylation.
* MIT9_P0318 [glnG] induces expression of MIT9_P0310 [glnA].
* MIT9_P2279 [pilS] activates the complex of MIT9_P2280 [pilR] + MIT9_P0940 [rpoN] by phosphorylation.
* MIT9_P0071 [glrK] activates the complex of MIT9_P0069 [glrR] + MIT9_P0940 [rpoN] by phosphorylation.
* The complex of MIT9_P1173 [cheA] + MIT9_P1230 [aer]/MIT9_P2193 [mcp]/MIT9_P1204 [mcp] + MIT9_P1178 [cheW]/MIT9_P1179 [cheW] activates MIT9_P0654 [cheY]/MIT9_P1171 [cheY], MIT9_P1174 [cheB] and MIT9_P2509 [cheV] by phosphorylation.
* MIT9_P1174 [cheB] inhibits MIT9_P1230 [aer]/MIT9_P2193 [mcp]/MIT9_P1204 [mcp] by demethylation.
* MIT9_P2510 [cheR] activates MIT9_P1230 [aer]/MIT9_P2193 [mcp]/MIT9_P1204 [mcp] by methylation.
* MIT9_P1215 [flrA] induces expression of MIT9_P1216 [flrB].
* MIT9_P1216 [flrB] activates MIT9_P1217 [flrC] by phosphorylation.
* MIT9_P0940 [rpoN] induces expression of MIT9_P1216 [flrB].
* MIT9_P1888 [regB] activates MIT9_P1887 [regA] by phosphorylation.
* MIT9_P1887 [regA] induces expression of MIT9_P1049 [UQCRFS1], MIT9_P1048 [CYTB] and MIT9_P1047 [CYC1].
* MIT9_P2507 [flgM] inhibits MIT9_P1170 [fliA].

[Genes]
* MIT9_P0057: two-component system, OmpR family, phosphate regulon sensor histidine kinase PhoR [K07636; EC 2.7.13.3]
* MIT9_P0056: two-component system, OmpR family, phosphate regulon response regulator PhoB [K07657]
* MIT9_P0197: alkaline phosphatase [K01077; EC 3.1.3.1]
* MIT9_P0206: alkaline phosphatase D [K01113; EC 3.1.3.1]
* MIT9_P0030: phosphate transport system substrate-binding protein [K02040]
* MIT9_P0058: phosphate transport system substrate-binding protein [K02040]
* MIT9_P0851: two-component system, OmpR family, sensor histidine kinase PhoQ [K07637; EC 2.7.13.3]
* MIT9_P0852: two-component system, OmpR family, response regulator PhoP [K07660]
* MIT9_P1096: serine protease Do [K04771; EC 3.4.21.107]
* MIT9_P1465: serine protease DegQ [K04771; EC 3.4.21.107]
* MIT9_P0537: membrane fusion protein, copper/silver efflux system [K07798]
* MIT9_P0552: membrane fusion protein, copper/silver efflux system [K07798]
* MIT9_P0536: copper/silver efflux system protein [K07787]
* MIT9_P0553: copper/silver efflux system protein [K07787]
* MIT9_P0983: flagellin [K02406]
* MIT9_P1170: RNA polymerase sigma factor for flagellar operon FliA [K02405]
* MIT9_P2591: chemotaxis protein MotA [K02556]
* MIT9_P1175: chemotaxis protein MotA [K02556]
* MIT9_P2585: cytochrome c oxidase assembly protein subunit 15 [K02259; EC 1.17.99.9]
* MIT9_P0001: chromosomal replication initiator protein [K02313]
* MIT9_P1443: triphosphoribosyl-dephospho-CoA synthase [K05966; EC 2.4.2.52]
* MIT9_P2050: two-component system, NarL family, sensor histidine kinase UhpB [K07675; EC 2.7.13.3]
* MIT9_P2083: two-component system, NarL family, sensor histidine kinase UhpB [K07675; EC 2.7.13.3]
* MIT9_P1229: two-component system, NarL family, invasion response regulator [K20264]
* MIT9_P2051: two-component system, NarL family, invasion response regulator UvrY [K07689]
* MIT9_P2084: two-component system, NarL family, invasion response regulator UvrY [K07689]
* MIT9_P0475: two-component system, NarL family, invasion response regulator UvrY [K07689]
* MIT9_P0481: carbon storage regulator [K03563]
* MIT9_P0818: two-component system, NarL family, sensor histidine kinase EvgS [K07679; EC 2.7.13.3]
* MIT9_P0528: [protein-PII] uridylyltransferase [K00990; EC 2.7.7.59]
* MIT9_P0317: two-component system, NtrC family, nitrogen regulation sensor histidine kinase GlnL [K07708; EC 2.7.13.3]
* MIT9_P0318: two-component system, NtrC family, nitrogen regulation response regulator GlnG [K07712]
* MIT9_P0310: glutamine synthetase [K01915; EC 6.3.1.2]
* MIT9_P1956: two-component system, NtrC family, nitrogen regulation sensor histidine kinase NtrY [K13598; EC 2.7.13.3]
* MIT9_P1955: two-component system, NtrC family, nitrogen regulation response regulator NtrX [K13599]
* MIT9_P0542: two-component system, NtrC family, response regulator AtoC [K07713]
* MIT9_P2365: acetyl-CoA C-acetyltransferase [K00626; EC 2.3.1.9]
* MIT9_P2279: two-component system, NtrC family, sensor histidine kinase PilS [K02668; EC 2.7.13.3]
* MIT9_P2280: two-component system, NtrC family, response regulator PilR [K02667]
* MIT9_P0940: RNA polymerase sigma-54 factor [K03092]
* MIT9_P0071: two-component system, NtrC family, sensor histidine kinase GlrK [K07711; EC 2.7.13.3]
* MIT9_P0069: two-component system, NtrC family, response regulator GlrR [K07715]
* MIT9_P2510: chemotaxis protein methyltransferase CheR [K00575; EC 2.1.1.80]
* MIT9_P2193: methyl-accepting chemotaxis protein [K03406]
* MIT9_P1204: methyl-accepting chemotaxis protein [K03406]
* MIT9_P1230: aerotaxis receptor [K03776]
* MIT9_P1178: purine-binding chemotaxis protein CheW [K03408]
* MIT9_P1179: purine-binding chemotaxis protein CheW [K03408]
* MIT9_P1173: two-component system, chemotaxis family, sensor kinase CheA [K03407; EC 2.7.13.3]
* MIT9_P0654: two-component system, chemotaxis family, chemotaxis protein CheY [K03413]
* MIT9_P1171: two-component system, chemotaxis family, chemotaxis protein CheY [K03413]
* MIT9_P1174: two-component system, chemotaxis family, protein-glutamate methylesterase/glutaminase [K03412; EC 3.1.1.61, 3.5.1.44]
* MIT9_P2509: two-component system, chemotaxis family, chemotaxis protein CheV [K03415]
* MIT9_P1215: sigma-54 dependent transcriptional regulator, flagellar regulatory protein [K10941]
* MIT9_P1216: two-component system, sensor histidine kinase FlrB [K10942; EC 2.7.13.3]
* MIT9_P1217: two-component system, response regulator FlrC [K10943]
* MIT9_P1041: CRP/FNR family transcriptional regulator, cyclic AMP receptor protein [K10914]
* MIT9_P1888: two-component system, sensor histidine kinase RegB [K15011; EC 2.7.13.3]
* MIT9_P1887: two-component system, response regulator RegA [K15012]
* MIT9_P1049: ubiquinol-cytochrome c reductase iron-sulfur subunit [K00411; EC 7.1.1.8]
* MIT9_P1048: ubiquinol-cytochrome c reductase cytochrome b subunit [K00412]
* MIT9_P1047: ubiquinol-cytochrome c reductase cytochrome c1 subunit [K00413]
* MIT9_P1537: outer membrane protein [K12340]
* MIT9_P1744: polysaccharide biosynthesis/export protein [K01991]
* MIT9_P0691: protein-tyrosine phosphatase [K25307; EC 3.1.3.48]
* MIT9_P1739: UDP-N-acetylglucosamine 2-epimerase (non-hydrolysing) [K01791; EC 5.1.3.14]
* MIT9_P2507: negative regulator of flagellin synthesis FlgM [K02398]

The pathway described above: Two-component system - Methylomarinovum caldicuralii
KEGG pathway mcau02020
Class: Environmental Information Processing > Signal transduction

Two-component signal transduction systems enable bacteria to sense, respond, and adapt to changes in their environment or in their intracellular state. Each two-component system consists of a sensor protein-histidine kinase (HK) and a response regulator (RR). In the prototypical two-component pathway, the sensor HK phosphorylates its own conserved His residue in response to a signal(s) in the environment. Subsequently, the phosphoryl group of HK is transferred onto a specific Asp residue on the RR. The activated RR can then effect changes in cellular physiology, often by regulating gene expression. Two-component pathways thus often enable cells to sense and respond to stimuli by inducing changes in transcription.
